# alpha-Linolenic acid metabolism - Christiangramia fulva
KEGG pathway grs00592
Organism: Christiangramia fulva (Prokaryotes > Bacteria > Bacteroidota > Christiangramia)
The steps and any description are KEGG's general ones. This genome's genes are matched to them by orthology.
Class: Metabolism > Lipid metabolism

Reactions:
* 3-Oxo-OPC8-CoA => OPC6-CoA. OPC6-CoA + Acetyl-CoA <=> CoA + 3-Oxo-OPC8-CoA (R07891, EC 2.3.1.16). Catalysed by acetyl-CoA acyltransferase: C7S20_16260.
* 3-Oxo-OPC6-CoA => OPC4-CoA. OPC4-CoA + Acetyl-CoA <=> CoA + 3-Oxo-OPC6-CoA (R07895, EC 2.3.1.16). Catalysed by acetyl-CoA acyltransferase: C7S20_16260.
* 3-Oxo-OPC4-CoA => (+)-7-Isojasmonic acid CoA. (+)-7-Isojasmonic acid CoA + Acetyl-CoA <=> CoA + 3-Oxo-OPC4-CoA (R07899, EC 2.3.1.16). Catalysed by acetyl-CoA acyltransferase: C7S20_16260.
